Glyoxylate cycle in Siminovitchia fortis

Class: Carbohydrate metabolism. Proteins placed by automatic annotation (unreviewed entries).

Sub-pathway: (S)-malate from isocitrate
Step 2 of 2: malate synthase (EC 2.3.3.9). Genes: glcB (D4N35_002230, A0A443J1V7)
  glyoxylate + acetyl-CoA + H2O = (S)-malate + CoA + H(+) [RHEA:18181]
